Tetrahydrofolate interconversion in Aphanomyces invadans

Class: One-carbon metabolism. Proteins placed by automatic annotation (unreviewed entries).

Member: glycine hydroxymethyltransferase (EC 2.1.2.1). Genes: DYB32_007751 (A0A3R6Y493), DYB32_006877 (A0A418AQ50)
  (6R)-5,10-methylene-5,6,7,8-tetrahydrofolate + glycine + H2O = (6S)-5,6,7,8-tetrahydrofolate + L-serine [RHEA:15481]
Other members. Genes: DYB32_009628 (A0A3R6VQB5), DYB32_000334 (A0A3R6ZB64), DYB32_001210 (A0A418B767)
